Pathway: RNA degradation - Pseudothermotoga thermarum
KEGG pathway tta03018
Organism: Pseudothermotoga thermarum (Prokaryotes > Bacteria > Thermotogota > Pseudothermotoga)
Derived from the reference map by orthology, which does not show that the pathway is active here.
Only part of this genome's gene assignments is listed here.
Class: Genetic Information Processing > Folding, sorting and degradation

[Genes]
* Theth_1881: 6-phosphofructokinase [K00850; EC 2.7.1.11]
* Theth_0657: enolase [K01689; EC 4.2.1.11]
* Theth_0013: chaperone protein DnaK [K04043]
* Theth_1727: chaperonin GroEL [K04077; EC 5.6.1.7]
* Theth_0188: RNA-metabolising metallo-beta-lactamase [K12574; EC 3.1.-.-]
* Theth_2002: metal dependent phosphohydrolase [K18682; EC 3.1.-.-]
